Pathway: Homologous recombination - Microbulbifer pacificus
KEGG pathway mpaf03440
Organism: Microbulbifer pacificus (Prokaryotes > Bacteria > other Gammaproteobacteria > Microbulbifer)
Genes are placed on KEGG's reference pathway by orthology. The organism may not use every step.
Class: Genetic Information Processing > Replication and repair

Genes:
* recJ (R5R33_03425): single-stranded-DNA-specific exonuclease RecJ [K07462; EC 3.1.-.-]
* ssb (R5R33_06150): single-stranded DNA-binding protein [K03111]
* recF (R5R33_09465): DNA replication/repair protein RecF [K03629]
* recO (R5R33_02615): DNA repair protein RecO [K03584]
* recR (R5R33_13745): recombination mediator RecR [K06187]
* recA (R5R33_03400): recombinase RecA [K03553]
* polA (R5R33_09220): DNA polymerase I [K02335; EC 2.7.7.7]
* ruvA (R5R33_05395): Holliday junction branch migration protein RuvA [K03550]
* ruvB (R5R33_05390): Holliday junction branch migration DNA helicase RuvB [K03551; EC 5.6.2.4]
* ruvC (R5R33_05400): crossover junction endodeoxyribonuclease RuvC [K01159; EC 3.1.21.10]
* recG (R5R33_09905): ATP-dependent DNA helicase RecG [K03655; EC 5.6.2.4]
* dnaE (R5R33_15215): DNA polymerase III subunit alpha [K02337; EC 2.7.7.7]
* dnaN (R5R33_09470): DNA polymerase III subunit beta [K02338; EC 2.7.7.7]
* dnaX (R5R33_13735): DNA polymerase III subunit gamma/tau [K02343; EC 2.7.7.7]
* holA (R5R33_14770): DNA polymerase III subunit delta [K02340; EC 2.7.7.7]
* R5R33_00760: DNA polymerase III subunit delta' [K02341; EC 2.7.7.7]
* dnaQ (R5R33_16805): DNA polymerase III subunit epsilon [K02342; EC 2.7.7.7]
* R5R33_01030: exonuclease domain-containing protein [K02342; EC 2.7.7.7]
* R5R33_14925: DNA polymerase III subunit chi [K02339; EC 2.7.7.7]
* R5R33_10165: primosomal protein N' [K04066; EC 5.6.2.4]
